# Folate transport and metabolism - Clostridium manihotivorum
KEGG pathway cmah04981
Organism: Clostridium manihotivorum (Prokaryotes > Bacteria > Clostridia > Clostridium)
Genes are placed on KEGG's reference pathway by orthology. The organism may not use every step.
Class: Organismal Systems > Digestive system

[Genes]
* C1I91_04305: 5-formyltetrahydrofolate cyclo-ligase [K01934; EC 6.3.3.2]
* C1I91_00445: dihydrofolate reductase [K00287; EC 1.5.1.3]
* C1I91_09880: serine hydroxymethyltransferase [K00600; EC 2.1.2.1]
* C1I91_00440: thymidylate synthase [K00560; EC 2.1.1.45]
* C1I91_27390: methionine synthase [K00548; EC 2.1.1.13]
